One subsystem of EMBL GEMs Methylobacillus glycogenes JCM 2850, a genome-scale metabolic model of Methylobacillus glycogenes JCM 2850: 13 reactions and 10 genes.
The model file names no subsystems; reactions are grouped by the subsystem or pathway that their identifiers have in BiGG, VMH, KEGG or MetaCyc, so a group may be only a fragment of its pathway.

1. Acetylornithine deacetylase, EC 3.5.1.16
   N2-Acetyl-L-ornithine + H2O => Acetate + Ornithine  (cytosol)

2. Ornithine carbamoyltransferase, EC 2.1.3.3
   Carbamoyl phosphate + Ornithine <=> L-Citrulline + H+ + Phosphate  (cytosol)
   Genes: WP_025869579.1

3. Argininosuccinate synthase, EC 6.3.4.5
   L-Aspartate + ATP + L-Citrulline => AMP + N(omega)-(L-Arginino)succinate + H+ + Diphosphate  (cytosol)
   Genes: WP_025869580.1

4. Argininosuccinate lyase, EC 4.3.2.1
   N(omega)-(L-Arginino)succinate <=> L-Arginine + Fumarate  (cytosol)

5. Arginine decarboxylase, EC 4.1.1.19
   L-Arginine + H+ => Agmatine + CO2  (cytosol)
   Genes: WP_025869438.1

6. Acetylornithine transaminase, EC 2.6.1.11
   N2-Acetyl-L-ornithine + 2-Oxoglutarate <=> N-Acetyl-L-glutamate 5-semialdehyde + L-Glutamate  (cytosol)
   Genes: WP_025869578.1

7. N-acetylglutamate synthase, EC 2.3.1.1
   Acetyl-CoA + L-Glutamate => N-Acetyl-L-glutamate + CoA + H+  (cytosol)
   Genes: WP_025870311.1

8. Glutamate 5-kinase, EC 2.7.2.11
   ATP + L-Glutamate => ADP + L-Glutamate 5-phosphate  (cytosol)
   Genes: WP_025870335.1

9. Glutamate-5-semialdehyde dehydrogenase, EC 1.2.1.41
   L-Glutamate 5-phosphate + H+ + NADPH => L-Glutamate 5-semialdehyde + NADP+ + Phosphate  (cytosol)

10. Aminopeptidase (pro-gly)
   H2O + L-Prolinylglycine => Glycine + L-Proline  (cytosol)
   Genes: WP_025869564.1 or WP_025871587.1

11. Carbamoyl-phosphate synthase (glutamine-hydrolysing), EC 6.3.5.5
   2 ATP + L-Glutamine + H2O + Bicarbonate => 2 ADP + Carbamoyl phosphate + L-Glutamate + 2 H+ + Phosphate  (cytosol)
   Genes: WP_025869277.1

12. Glutathionylspermidine amidase, EC 3.5.1.-, 3.5.1.78
   Glutathionylspermidine + H2O => Reduced glutathione + Spermidine  (cytosol)
   Genes: WP_025869520.1

13. Glutathionylspermidine synthetase, EC 6.3.1.8, 6.3.1.9
   ATP + Reduced glutathione + Spermidine => ADP + Glutathionylspermidine + H+ + Phosphate  (cytosol)
   Genes: WP_025869520.1

Genes: WP_025870311.1, WP_025869578.1, WP_025869564.1, WP_025871587.1, WP_025869438.1, WP_025869580.1, WP_025869277.1, WP_025870335.1, WP_025869520.1, WP_025869579.1

Subsystem: Arginine and proline metabolism